Folate biosynthesis in Neptunomonas phycophila CECT 8716
Subsystem of EMBL GEMs Neptunomonas phycophila CECT 8716, a genome-scale metabolic model of Neptunomonas phycophila CECT 8716. It holds 3 reactions and 2 genes.
The model file names no subsystems; reactions are grouped by the subsystem or pathway that their identifiers have in BiGG, VMH, KEGG or MetaCyc, so a group may be only a fragment of its pathway.

- Dihydroneopterin → Glycolaldehyde + 2 Amino 4 hydroxy 6 hydroxymethyl 7 8 dihydropteridine in the cytosol. Dihydroneopterin aldolase, no gene assigned.
- 4-Aminobenzoate + 2 Amino 4 hydroxy 6 hydroxymethyl 7 8 dihydropteridine → Dihydropteroate + H2O in the cytosol. Dihydropteroate synthase, encoded by WP_075170984.1.
- Chorismate + Ammonium → 4-amino-4-deoxychorismate + H2O in the cytosol. PABB (EC 2.6.1.85), encoded by WP_075172329.1.

Genes: WP_075170984.1, WP_075172329.1